Organism: Escherichia coli O139:H28 str. E24377A. Proteins placed by automatic annotation (unreviewed entries).

Member: methylenetetrahydrofolate reductase (NADH) (EC 1.5.1.54); methylenetetrahydrofolate reductase [NAD(P)H] (EC 1.5.1.20). Genes: metF (EcE24377A_4481, A7ZUG0)
  (6S)-5-methyl-5,6,7,8-tetrahydrofolate + NAD(+) = (6R)-5,10-methylene-5,6,7,8-tetrahydrofolate + NADH + H(+) [RHEA:19821]

Pathway: tetrahydrofolate interconversion (one-carbon metabolism) in Escherichia coli O139:H28 str. E24377A.
